mercaptolactate-cysteine disulfiduria pathway
Ictidomys tridecemlineatus, Rat Genome Database Pathway Ontology annotations

An autosomal condition resulting from alterations in cysteine metabolism due to defects in the enzyme mercaptopyruvate sulfurtransferase.

Identifier: PW:0002568
Synonyms: mixed disulfiduria pathway
Parent terms: is a inborn error of amino acid metabolism pathway
Evidence codes: ISO sequence orthology

Genes annotated directly: ISO from SMPDB (8):
Gclm, Mpst, Cars1, Ctns, Gclc, Cdo1, Cth, Got1
